A KEGG organism pathway
Organism: Nitrospirillum viridazoti (Prokaryotes > Bacteria > Alphaproteobacteria > Nitrospirillum)
The steps and any description are KEGG's general ones. This genome's genes are matched to them by orthology.

Reactions
* L-Methionine => S-Adenosyl-L-methionine. Orthophosphate + Diphosphate + S-Adenosyl-L-methionine <=> ATP + L-Methionine + H2O (R00177, EC 2.5.1.6). Catalysed by S-adenosylmethionine synthetase: Y958_00035.
* cis-beta-D-Glucosyl-2-hydroxycinnamate => cis-2-Hydroxycinnamate. cis-beta-D-Glucosyl-2-hydroxycinnamate + H2O <=> cis-2-Hydroxycinnamate + D-Glucose (R04998, EC 3.2.1.21). Catalysed by beta-glucosidase: Y958_05200, Y958_05675, Y958_17255, Y958_17260, Y958_17345, Y958_22170, Y958_23595, Y958_24790, Y958_29630, Y958_30005, Y958_30410; beta-glucosidase: Y958_03130, Y958_27030.
* 3-Dehydroshikimate => 3,5-Dehydroshikimate. 3-Dehydroshikimate + NADP+ <=> 3,5-Dehydroshikimate + NADPH + H+ (R12885, EC 1.1.1.25). Catalysed by shikimate dehydrogenase: Y958_00205.

This pathway is Biosynthesis of various plant secondary metabolites - Nitrospirillum viridazoti.
KEGG pathway nao00999
Class: Metabolism > Biosynthesis of other secondary metabolites
